Osmoregulated periplasmic glucan (OPG) biosynthesis in Humitalea rosea

Class: Glycan metabolism. Proteins placed by automatic annotation (unreviewed entries).

Other members. Genes: C8P66_10543 (A0A2W7J8V6)
